Protoheme biosynthesis in Sphingomonas montanisoli

Class: Porphyrin-containing compound metabolism. Proteins placed by automatic annotation (unreviewed entries).

Sub-pathway: protoheme from protoporphyrin-IX
Step 1 of 1: protoporphyrin ferrochelatase (EC 4.98.1.1); coproporphyrin ferrochelatase (EC 4.99.1.9). Genes: hemH (FYJ91_09585, A0A5D9C9H6)
  heme b + 2 H(+) = protoporphyrin IX + Fe(2+) [RHEA:22584]
  Fe-coproporphyrin III + 2 H(+) = coproporphyrin III + Fe(2+) [RHEA:49572]
